Organism: Sphingomonas naasensis. Proteins placed by automatic annotation (unreviewed entries).

Sub-pathway: L-isoleucine from 2-oxobutanoate
Step 1 of 4: acetolactate synthase (EC 2.2.1.6). Genes: E5A74_02945 (A0A4S1WRV9), ilvN (E5A74_02950, A0A4S1WRW0)
  2 pyruvate + H(+) = (2S)-2-acetolactate + CO2 [RHEA:25249]
Step 2 of 4: ketol-acid reductoisomerase (NADP(+)) (EC 1.1.1.86); ketol-acid reductoisomerase [NAD(P)(+)] (EC 1.1.1.383). Genes: ilvC (E5A74_02955, A0A4S1WV80)
  (2R)-2,3-dihydroxy-3-methylbutanoate + NADP(+) = (2S)-2-acetolactate + NADPH + H(+) [RHEA:22068]
  (2R,3R)-2,3-dihydroxy-3-methylpentanoate + NADP(+) = (S)-2-ethyl-2-hydroxy-3-oxobutanoate + NADPH + H(+) [RHEA:13493]
Step 3 of 4: dihydroxy-acid dehydratase (EC 4.2.1.9). Genes: ilvD (E5A74_01290, A0A4S1WR61)
  (2R,3R)-2,3-dihydroxy-3-methylpentanoate = (S)-3-methyl-2-oxopentanoate + H2O [RHEA:27694]
  (2R)-2,3-dihydroxy-3-methylbutanoate = 3-methyl-2-oxobutanoate + H2O [RHEA:24809]
Step 4 of 4: branched-chain-amino-acid transaminase (EC 2.6.1.42). Genes: E5A74_09845 (A0A4S1WLY9)
  L-valine + 2-oxoglutarate = 3-methyl-2-oxobutanoate + L-glutamate [RHEA:24813]
  L-isoleucine + 2-oxoglutarate = (S)-3-methyl-2-oxopentanoate + L-glutamate [RHEA:24801]
  L-leucine + 2-oxoglutarate = 4-methyl-2-oxopentanoate + L-glutamate [RHEA:18321]

Pathway: L-isoleucine biosynthesis (amino-acid biosynthesis) in Sphingomonas naasensis.
